Coenzyme F0 biosynthesis in Nocardiopsis alborubida

Class: Cofactor biosynthesis. Proteins placed by automatic annotation (unreviewed entries).

Member: 5-amino-6-(D-ribitylamino)uracil--L-tyrosine 4-hydroxyphenyl transferase (EC 2.5.1.147); 7,8-didemethyl-8-hydroxy-5-deazariboflavin synthase (EC 4.3.1.32). Genes: HGB44_07350 (A0A7X6MB07)
  5-amino-6-(D-ribitylamino)uracil + L-tyrosine + S-adenosyl-L-methionine = 5-amino-5-(4-hydroxybenzyl)-6-(D-ribitylimino)-5,6-dihydrouracil + 2-iminoacetate + 5'-deoxyadenosine + L-methionine + H(+) [RHEA:55200]
  5-amino-5-(4-hydroxybenzyl)-6-(D-ribitylimino)-5,6-dihydrouracil + S-adenosyl-L-methionine = 7,8-didemethyl-8-hydroxy-5-deazariboflavin + 5'-deoxyadenosine + L-methionine + NH4(+) + H(+) [RHEA:55204]
